DNA replication in Prunus yedoensis var. nudiflora

Class: Genetic information processing. Proteins placed by automatic annotation (unreviewed entries).

Member: ribonucleoside-diphosphate reductase (EC 1.17.4.1). Genes: Pyn_13938 (A0A314ZF13)
  a 2'-deoxyribonucleoside 5'-diphosphate + [thioredoxin]-disulfide + H2O = a ribonucleoside 5'-diphosphate + [thioredoxin]-dithiol [RHEA:23252]
